Organism: Amycolatopsis orientalis. Proteins placed by automatic annotation (unreviewed entries).

Member: phosphoenolpyruvate guanylyltransferase (EC 2.7.7.105). Genes: fbiD (SD37_30105, A0A193C4S4)
  phosphoenolpyruvate + GTP + H(+) = enolpyruvoyl-2-diphospho-5'-guanosine + diphosphate [RHEA:30519]

Pathway: coenzyme F420 biosynthesis (cofactor biosynthesis) in Amycolatopsis orientalis.
